Tryptophan metabolism - Paenibacillus salivarius
KEGG pathway pady00380
Organism: Paenibacillus salivarius (Prokaryotes > Bacteria > Bacilli > Paenibacillus)
Projected from a reference pathway through KEGG orthologs, so not all of it need apply to this organism.
Only part of this genome's gene assignments is listed here.
Class: Metabolism > Amino acid metabolism

[Reactions]
  3-Hydroxyanthranilate => Cinnavalininate. 2 3-Hydroxyanthranilate + 4 Oxygen <=> Cinnavalininate + 2 Superoxide + 2 Hydrogen peroxide + 2 H+ (R02670, EC 1.11.1.6). Catalysed by catalase: katA (ACSFXJ_18985).
